Fatty acid biosynthesis - Litchfieldia suaedae
KEGG pathway csua00061
Organism: Litchfieldia suaedae (Prokaryotes > Bacteria > Bacilli > Litchfieldia)
The steps and any description are KEGG's general ones. This genome's genes are matched to them by orthology.
Class: Metabolism > Lipid metabolism

Fatty acid biosynthesis, elongation (module M00083, complete in this genome):
(1) Acetyl-[acyl-carrier protein] + Malonyl-[acyl-carrier protein] => Acetoacetyl-[acp]. Acetyl-[acyl-carrier protein] + Malonyl-[acyl-carrier protein] <=> Acetoacetyl-[acp] + CO2 + Acyl-carrier protein (R04355, EC 2.3.1.179). Catalysed by 3-oxoacyl-[acyl-carrier-protein] synthase II: fabF (IM538_05320).
(2) Acetoacetyl-[acp] <=> (3R)-3-Hydroxybutanoyl-[acyl-carrier protein]. (3R)-3-Hydroxybutanoyl-[acyl-carrier protein] + NADP+ <=> Acetoacetyl-[acp] + NADPH + H+ (R04533, EC 1.1.1.100). Catalysed by 3-oxoacyl-[acyl-carrier protein] reductase: IM538_01985, fabG (IM538_04890), IM538_09580, IM538_09635, fabG (IM538_10670), IM538_11170, fabG (IM538_12725).
(3) (3R)-3-Hydroxybutanoyl-[acyl-carrier protein] <=> But-2-enoyl-[acyl-carrier protein]. (3R)-3-Hydroxybutanoyl-[acyl-carrier protein] <=> But-2-enoyl-[acyl-carrier protein] + H2O (R04428, EC 4.2.1.59). Catalysed by 3-hydroxyacyl-[acyl-carrier-protein] dehydratase: fabZ (IM538_22345).
(4) But-2-enoyl-[acyl-carrier protein] <=> Butyryl-[acp]. Butyryl-[acp] + NAD+ <=> But-2-enoyl-[acyl-carrier protein] + NADH + H+ (R04429, EC 1.3.1.9). Catalysed by enoyl-[acyl-carrier protein] reductase I: fabI (IM538_05555); enoyl-[acyl-carrier protein] reductase II: IM538_12535. Alternatively: Butyryl-[acp] + NADP+ <=> But-2-enoyl-[acyl-carrier protein] + NADPH + H+ (R04430, EC 1.3.1.10, 1.3.1.104). Catalysed by enoyl-[acyl-carrier protein] reductase I: fabI; enoyl-[acyl-carrier protein] reductase III: fabL (IM538_02670).
(5) Butyryl-[acp] + Malonyl-[acyl-carrier protein] => 3-Oxohexanoyl-[acp]. Butyryl-[acp] + Malonyl-[acyl-carrier protein] <=> 3-Oxohexanoyl-[acp] + CO2 + Acyl-carrier protein (R04952, EC 2.3.1.179). Catalysed by 3-oxoacyl-[acyl-carrier-protein] synthase II: fabF.
(6) 3-Oxohexanoyl-[acp] <=> (3R)-3-Hydroxyhexanoyl-[acyl-carrier protein]. (3R)-3-Hydroxyhexanoyl-[acyl-carrier protein] + NADP+ <=> 3-Oxohexanoyl-[acp] + NADPH + H+ (R04953, EC 1.1.1.100). Catalysed by 3-oxoacyl-[acyl-carrier protein] reductase: IM538_01985, fabG, IM538_09580, IM538_09635, IM538_11170.
(7) (3R)-3-Hydroxyhexanoyl-[acyl-carrier protein] <=> trans-Hex-2-enoyl-[acp]. (3R)-3-Hydroxyhexanoyl-[acyl-carrier protein] <=> trans-Hex-2-enoyl-[acp] + H2O (R04954, EC 4.2.1.59). Catalysed by 3-hydroxyacyl-[acyl-carrier-protein] dehydratase: fabZ.
(8) trans-Hex-2-enoyl-[acp] <=> Hexanoyl-[acp]. Hexanoyl-[acp] + NAD+ <=> trans-Hex-2-enoyl-[acp] + NADH + H+ (R04955, EC 1.3.1.9). Catalysed by enoyl-[acyl-carrier protein] reductase I: fabI; enoyl-[acyl-carrier protein] reductase II: IM538_12535. Alternatively: Hexanoyl-[acp] + NADP+ <=> trans-Hex-2-enoyl-[acp] + NADPH + H+ (R04956, EC 1.3.1.10, 1.3.1.104). Catalysed by enoyl-[acyl-carrier protein] reductase I: fabI; enoyl-[acyl-carrier protein] reductase III: fabL.
(9) Hexanoyl-[acp] + Malonyl-[acyl-carrier protein] => 3-Oxooctanoyl-[acp]. Hexanoyl-[acp] + Malonyl-[acyl-carrier protein] <=> 3-Oxooctanoyl-[acp] + CO2 + Acyl-carrier protein (R04957, EC 2.3.1.179). Catalysed by 3-oxoacyl-[acyl-carrier-protein] synthase II: fabF.
(10) 3-Oxooctanoyl-[acp] <=> (3R)-3-Hydroxyoctanoyl-[acyl-carrier protein]. (3R)-3-Hydroxyoctanoyl-[acyl-carrier protein] + NADP+ <=> 3-Oxooctanoyl-[acp] + NADPH + H+ (R04536, EC 1.1.1.100). Catalysed by 3-oxoacyl-[acyl-carrier protein] reductase: IM538_01985, fabG, IM538_09580, IM538_09635, IM538_11170.
(11) (3R)-3-Hydroxyoctanoyl-[acyl-carrier protein] <=> trans-Oct-2-enoyl-[acp]. (3R)-3-Hydroxyoctanoyl-[acyl-carrier protein] <=> trans-Oct-2-enoyl-[acp] + H2O (R04537, EC 4.2.1.59). Catalysed by 3-hydroxyacyl-[acyl-carrier-protein] dehydratase: fabZ.
(12) trans-Oct-2-enoyl-[acp] <=> Octanoyl-[acp]. Octanoyl-[acp] + NAD+ <=> trans-Oct-2-enoyl-[acp] + NADH + H+ (R04958, EC 1.3.1.9). Catalysed by enoyl-[acyl-carrier protein] reductase I: fabI; enoyl-[acyl-carrier protein] reductase II: IM538_12535. Alternatively: Octanoyl-[acp] + NADP+ <=> trans-Oct-2-enoyl-[acp] + NADPH + H+ (R04959, EC 1.3.1.10, 1.3.1.104). Catalysed by enoyl-[acyl-carrier protein] reductase I: fabI; enoyl-[acyl-carrier protein] reductase III: fabL.
(13) Octanoyl-[acp] + Malonyl-[acyl-carrier protein] => 3-Oxodecanoyl-[acp]. Octanoyl-[acp] + Malonyl-[acyl-carrier protein] <=> 3-Oxodecanoyl-[acp] + CO2 + Acyl-carrier protein (R04960, EC 2.3.1.179). Catalysed by 3-oxoacyl-[acyl-carrier-protein] synthase II: fabF.
(14) 3-Oxodecanoyl-[acp] <=> (3R)-3-Hydroxydecanoyl-[acyl-carrier protein]. (3R)-3-Hydroxydecanoyl-[acyl-carrier protein] + NADP+ <=> 3-Oxodecanoyl-[acp] + NADPH (R04534, EC 1.1.1.100). Catalysed by 3-oxoacyl-[acyl-carrier protein] reductase: IM538_01985, fabG, IM538_09580, IM538_09635, IM538_11170.
(15) (3R)-3-Hydroxydecanoyl-[acyl-carrier protein] <=> trans-Dec-2-enoyl-[acp]. (3R)-3-Hydroxydecanoyl-[acyl-carrier protein] <=> trans-Dec-2-enoyl-[acp] + H2O (R04535, EC 4.2.1.59). Catalysed by 3-hydroxyacyl-[acyl-carrier-protein] dehydratase: fabZ.
(16) trans-Dec-2-enoyl-[acp] <=> Decanoyl-[acp]. Decanoyl-[acp] + NAD+ <=> trans-Dec-2-enoyl-[acp] + NADH + H+ (R04961, EC 1.3.1.9). Catalysed by enoyl-[acyl-carrier protein] reductase I: fabI; enoyl-[acyl-carrier protein] reductase II: IM538_12535. Alternatively: Decanoyl-[acp] + NADP+ <=> trans-Dec-2-enoyl-[acp] + NADPH + H+ (R04962, EC 1.3.1.10, 1.3.1.104). Catalysed by enoyl-[acyl-carrier protein] reductase I: fabI; enoyl-[acyl-carrier protein] reductase III: fabL.
(17) Decanoyl-[acp] + Malonyl-[acyl-carrier protein] => 3-Oxododecanoyl-[acp]. Decanoyl-[acp] + Malonyl-[acyl-carrier protein] <=> 3-Oxododecanoyl-[acp] + CO2 + Acyl-carrier protein (R04963, EC 2.3.1.179). Catalysed by 3-oxoacyl-[acyl-carrier-protein] synthase II: fabF.
(18) 3-Oxododecanoyl-[acp] <=> (3R)-3-Hydroxydodecanoyl-[acyl-carrier protein]. (3R)-3-Hydroxydodecanoyl-[acyl-carrier protein] + NADP+ <=> 3-Oxododecanoyl-[acp] + NADPH + H+ (R04964, EC 1.1.1.100). Catalysed by 3-oxoacyl-[acyl-carrier protein] reductase: IM538_01985, fabG, IM538_09580, IM538_09635, IM538_11170.
(19) (3R)-3-Hydroxydodecanoyl-[acyl-carrier protein] <=> trans-Dodec-2-enoyl-[acp]. (3R)-3-Hydroxydodecanoyl-[acyl-carrier protein] <=> trans-Dodec-2-enoyl-[acp] + H2O (R04965, EC 4.2.1.59). Catalysed by 3-hydroxyacyl-[acyl-carrier-protein] dehydratase: fabZ.
(20) trans-Dodec-2-enoyl-[acp] <=> Dodecanoyl-[acyl-carrier protein]. Dodecanoyl-[acyl-carrier protein] + NAD+ <=> trans-Dodec-2-enoyl-[acp] + NADH + H+ (R04724, EC 1.3.1.9). Catalysed by enoyl-[acyl-carrier protein] reductase I: fabI; enoyl-[acyl-carrier protein] reductase II: IM538_12535. Alternatively: Dodecanoyl-[acyl-carrier protein] + NADP+ <=> trans-Dodec-2-enoyl-[acp] + NADPH + H+ (R04725, EC 1.3.1.10, 1.3.1.104). Catalysed by enoyl-[acyl-carrier protein] reductase I: fabI; enoyl-[acyl-carrier protein] reductase III: fabL.
(21) Dodecanoyl-[acyl-carrier protein] + Malonyl-[acyl-carrier protein] => 3-Oxotetradecanoyl-[acp]. Dodecanoyl-[acyl-carrier protein] + Malonyl-[acyl-carrier protein] <=> 3-Oxotetradecanoyl-[acp] + CO2 + Acyl-carrier protein (R04726, EC 2.3.1.179). Catalysed by 3-oxoacyl-[acyl-carrier-protein] synthase II: fabF.
(22) 3-Oxotetradecanoyl-[acp] <=> (3R)-3-Hydroxytetradecanoyl-[acyl-carrier protein]. (3R)-3-Hydroxytetradecanoyl-[acyl-carrier protein] + NADP+ <=> 3-Oxotetradecanoyl-[acp] + NADPH + H+ (R04566, EC 1.1.1.100). Catalysed by 3-oxoacyl-[acyl-carrier protein] reductase: IM538_01985, fabG, IM538_09580, IM538_09635, IM538_11170.
(23) (3R)-3-Hydroxytetradecanoyl-[acyl-carrier protein] <=> trans-Tetradec-2-enoyl-[acp]. (3R)-3-Hydroxytetradecanoyl-[acyl-carrier protein] <=> trans-Tetradec-2-enoyl-[acp] + H2O (R04568, EC 4.2.1.59). Catalysed by 3-hydroxyacyl-[acyl-carrier-protein] dehydratase: fabZ.
(24) trans-Tetradec-2-enoyl-[acp] <=> Tetradecanoyl-[acp]. Tetradecanoyl-[acp] + NAD+ <=> trans-Tetradec-2-enoyl-[acp] + NADH + H+ (R04966, EC 1.3.1.9). Catalysed by enoyl-[acyl-carrier protein] reductase I: fabI; enoyl-[acyl-carrier protein] reductase II: IM538_12535. Alternatively: Tetradecanoyl-[acp] + NADP+ <=> trans-Tetradec-2-enoyl-[acp] + NADPH + H+ (R04967, EC 1.3.1.10, 1.3.1.104). Catalysed by enoyl-[acyl-carrier protein] reductase I: fabI; enoyl-[acyl-carrier protein] reductase III: fabL.
(25) Tetradecanoyl-[acp] + Malonyl-[acyl-carrier protein] => 3-Oxohexadecanoyl-[acp]. Tetradecanoyl-[acp] + Malonyl-[acyl-carrier protein] <=> 3-Oxohexadecanoyl-[acp] + CO2 + Acyl-carrier protein (R04968, EC 2.3.1.179). Catalysed by 3-oxoacyl-[acyl-carrier-protein] synthase II: fabF.
(26) 3-Oxohexadecanoyl-[acp] <=> (3R)-3-Hydroxypalmitoyl-[acyl-carrier protein]. (3R)-3-Hydroxypalmitoyl-[acyl-carrier protein] + NADP+ <=> 3-Oxohexadecanoyl-[acp] + NADPH + H+ (R04543, EC 1.1.1.100). Catalysed by 3-oxoacyl-[acyl-carrier protein] reductase: IM538_01985, fabG, IM538_09580, IM538_09635, IM538_11170.
(27) (3R)-3-Hydroxypalmitoyl-[acyl-carrier protein] <=> trans-Hexadec-2-enoyl-[acp]. (3R)-3-Hydroxypalmitoyl-[acyl-carrier protein] <=> trans-Hexadec-2-enoyl-[acp] + H2O (R04544, EC 4.2.1.59). Catalysed by 3-hydroxyacyl-[acyl-carrier-protein] dehydratase: fabZ.
(28) trans-Hexadec-2-enoyl-[acp] <=> Hexadecanoyl-[acp]. Hexadecanoyl-[acp] + NAD+ <=> trans-Hexadec-2-enoyl-[acp] + NADH + H+ (R04969, EC 1.3.1.9). Catalysed by enoyl-[acyl-carrier protein] reductase I: fabI; enoyl-[acyl-carrier protein] reductase II: IM538_12535. Alternatively: Hexadecanoyl-[acp] + NADP+ <=> trans-Hexadec-2-enoyl-[acp] + NADPH + H+ (R04970, EC 1.3.1.10, 1.3.1.104). Catalysed by enoyl-[acyl-carrier protein] reductase I: fabI; enoyl-[acyl-carrier protein] reductase III: fabL.

Fatty acid biosynthesis, initiation (module M00082, partly present):
(1) Acetyl-CoA <=> Malonyl-CoA. ATP + Acetyl-CoA + HCO3- <=> ADP + Orthophosphate + Malonyl-CoA (R00742, EC 6.4.1.2). Catalysed by acetyl-CoA carboxylase, biotin carboxylase subunit: IM538_10300, accC (IM538_16565); acetyl-CoA carboxylase carboxyl transferase subunit alpha: accA (IM538_18705); acetyl-CoA carboxylase carboxyl transferase subunit beta: IM538_18710.
(2) Malonyl-CoA => Malonyl-[acyl-carrier protein]. Malonyl-CoA + Acyl-carrier protein <=> CoA + Malonyl-[acyl-carrier protein] (R01626, EC 2.3.1.39). Catalysed by [acyl-carrier-protein] S-malonyltransferase: fabD (IM538_10665).
(3) From the substrate of step 1: Acetyl-CoA => Acetyl-[acyl-carrier protein]. Reaction R01624. No gene is listed for this step.
(4) Acetyl-[acyl-carrier protein] + Malonyl-[acyl-carrier protein] => Acetoacetyl-[acp]. Reaction R04355 (fabF), as in step 1 of module M00083.
  Alternative to steps 3-4: Acetyl-CoA + Malonyl-[acyl-carrier protein] => Acetoacetyl-[acp]. Acetyl-CoA + Malonyl-[acyl-carrier protein] <=> Acetoacetyl-[acp] + CoA + CO2 (R10707, EC 2.3.1.180). Catalysed by 3-oxoacyl-[acyl-carrier-protein] synthase III: IM538_04880, IM538_05315.

Further reactions:
  Hexadecanoic acid => Palmitoyl-CoA. ATP + Hexadecanoic acid + CoA <=> AMP + Palmitoyl-CoA + Diphosphate (R01280, EC 6.2.1.3). Catalysed by long-chain-fatty-acid---CoA ligase: IM538_04730, IM538_09675, IM538_12400, IM538_18345.
  Acyl-[acyl-carrier protein] + Malonyl-[acyl-carrier protein] => 3-Oxoacyl-[acyl-carrier protein]. Acyl-[acyl-carrier protein] + Malonyl-[acyl-carrier protein] <=> 3-Oxoacyl-[acyl-carrier protein] + CO2 + Acyl-carrier protein (R02768, EC 2.3.1.179). Catalysed by 3-oxoacyl-[acyl-carrier-protein] synthase II: fabF.
  3-Oxoacyl-[acyl-carrier protein] <=> (3R)-3-Hydroxyacyl-[acyl-carrier protein]. (3R)-3-Hydroxyacyl-[acyl-carrier protein] + NADP+ <=> 3-Oxoacyl-[acyl-carrier protein] + NADPH + H+ (R02767, EC 1.1.1.100). Catalysed by 3-oxoacyl-[acyl-carrier protein] reductase: IM538_01985, fabG, IM538_09580, IM538_09635, IM538_11170.
  (3R)-3-Hydroxyacyl-[acyl-carrier protein] <=> trans-2,3-Dehydroacyl-[acyl-carrier protein]. (3R)-3-Hydroxyacyl-[acyl-carrier protein] <=> trans-2,3-Dehydroacyl-[acyl-carrier protein] + H2O (R10208, EC 4.2.1.59). Catalysed by 3-hydroxyacyl-[acyl-carrier-protein] dehydratase: fabZ.
  trans-2,3-Dehydroacyl-[acyl-carrier protein] <=> Acyl-[acyl-carrier protein]. Acyl-[acyl-carrier protein] + NAD+ <=> trans-2,3-Dehydroacyl-[acyl-carrier protein] + NADH + H+ (R01403, EC 1.3.1.9). Catalysed by enoyl-[acyl-carrier protein] reductase I: fabI; enoyl-[acyl-carrier protein] reductase II: IM538_12535.
  trans-2,3-Dehydroacyl-[acyl-carrier protein] <=> Acyl-[acyl-carrier protein]. Acyl-[acyl-carrier protein] + NADP+ <=> trans-2,3-Dehydroacyl-[acyl-carrier protein] + NADPH + H+ (R01404, EC 1.3.1.10, 1.3.1.104). Catalysed by enoyl-[acyl-carrier protein] reductase I: fabI; enoyl-[acyl-carrier protein] reductase III: fabL.
  Hexadecanoyl-[acp] + Malonyl-[acyl-carrier protein] => 3-Oxostearoyl-[acp]. Hexadecanoyl-[acp] + Malonyl-[acyl-carrier protein] <=> 3-Oxostearoyl-[acp] + Acyl-carrier protein + CO2 (R07762, EC 2.3.1.179). Catalysed by 3-oxoacyl-[acyl-carrier-protein] synthase II: fabF.
  3-Oxostearoyl-[acp] <=> (3R)-3-Hydroxyoctadecanoyl-[acyl-carrier protein]. 3-Oxostearoyl-[acp] + NADPH + H+ <=> (3R)-3-Hydroxyoctadecanoyl-[acyl-carrier protein] + NADP+ (R07763, EC 1.1.1.100). Catalysed by 3-oxoacyl-[acyl-carrier protein] reductase: IM538_01985, fabG, IM538_09580, IM538_09635, IM538_11170.
  (3R)-3-Hydroxyoctadecanoyl-[acyl-carrier protein] <=> (2E)-Octadecenoyl-[acp]. (3R)-3-Hydroxyoctadecanoyl-[acyl-carrier protein] <=> (2E)-Octadecenoyl-[acp] + H2O (R07764, EC 2.3.1.-, 4.2.1.-). Catalysed by 3-hydroxyacyl-[acyl-carrier-protein] dehydratase: fabZ.
  (2E)-Octadecenoyl-[acp] <=> Octadecanoyl-[acyl-carrier protein]. (2E)-Octadecenoyl-[acp] + NADH + H+ <=> Octadecanoyl-[acyl-carrier protein] + NAD+ (R07765, EC 1.3.1.9). Catalysed by enoyl-[acyl-carrier protein] reductase I: fabI; enoyl-[acyl-carrier protein] reductase II: IM538_12535.
  Long-chain fatty acid => Long-chain acyl-CoA. ATP + Long-chain fatty acid + CoA <=> AMP + Diphosphate + Long-chain acyl-CoA (R00390, EC 6.2.1.3). Catalysed by long-chain-fatty-acid---CoA ligase: IM538_04730, IM538_09675, IM538_12400, IM538_18345.

Modules complete in this genome:
  beta-Oxidation, acyl-CoA synthesis (M00086)
  Fatty acid biosynthesis, elongation (M00083)
